# CDH9
Organism: Callithrix jacchus

Receptors in cell-cell communication lists:
CDH6: listed by ConnectomeDB2025; inferred from the human pair; PMID 29742438